Organism: endosymbiont of Ridgeia piscesae. Proteins placed by automatic annotation (unreviewed entries).

Sub-pathway: adenosylcobalamin from cob(II)yrinate a,c-diamide
Step 2 of 7: corrinoid adenosyltransferase (EC 2.5.1.17). Genes: Ga0074115_12317 (A0A0T5YYZ2)
  2 cob(II)alamin + reduced [electron-transfer flavoprotein] + 2 ATP = 2 adenosylcob(III)alamin + 2 triphosphate + oxidized [electron-transfer flavoprotein] + 3 H(+) [RHEA:28671]
  2 cob(II)yrinate a,c diamide + reduced [electron-transfer flavoprotein] + 2 ATP = 2 adenosylcob(III)yrinate a,c-diamide + 2 triphosphate + oxidized [electron-transfer flavoprotein] + 3 H(+) [RHEA:11528]
Step 5 of 7: adenosylcobinamide-phosphate guanylyltransferase (EC 2.7.7.62); adenosylcobinamide kinase (EC 2.7.1.156). Genes: Ga0074115_12315 (A0A0T5YYX0)
  adenosylcob(III)inamide phosphate + GTP + H(+) = adenosylcob(III)inamide-GDP + diphosphate [RHEA:22712]
  adenosylcob(III)inamide + GTP = adenosylcob(III)inamide phosphate + GDP + H(+) [RHEA:15765]
  adenosylcob(III)inamide + ATP = adenosylcob(III)inamide phosphate + ADP + H(+) [RHEA:15769]
Step 7 of 7: adenosylcobinamide-GDP ribazoletransferase (EC 2.7.8.26). Genes: cobS (Ga0074115_12312, A0A0T5YYL6)
  alpha-ribazole + adenosylcob(III)inamide-GDP = adenosylcob(III)alamin + GMP + H(+) [RHEA:16049]
  alpha-ribazole 5'-phosphate + adenosylcob(III)inamide-GDP = adenosylcob(III)alamin 5'-phosphate + GMP + H(+) [RHEA:23560]

Sub-pathway: precorrin-2 from uroporphyrinogen III
Step 1 of 1: uroporphyrinogen-III C-methyltransferase (EC 2.1.1.107); precorrin-2 dehydrogenase (EC 1.3.1.76); sirohydrochlorin ferrochelatase (EC 4.99.1.4). Genes: cysG (Ga0074115_10682, A0A0T5Z6T7)
  uroporphyrinogen III + 2 S-adenosyl-L-methionine = precorrin-2 + 2 S-adenosyl-L-homocysteine + H(+) [RHEA:32459]
  precorrin-2 + NAD(+) = sirohydrochlorin + NADH + 2 H(+) [RHEA:15613]
  siroheme + 2 H(+) = sirohydrochlorin + Fe(2+) [RHEA:24360]

Not placed at a step:
Other members. Genes: cobQ (Ga0074115_12316, A0A0T5YZM0), Ga0074115_11521 (A0A0T5Z3I3)

Pathway: adenosylcobalamin biosynthesis (cofactor biosynthesis) in endosymbiont of Ridgeia piscesae.
